Fatty acid beta-oxidation in Pseudomonas floridensis

Class: Lipid metabolism. Proteins placed by automatic annotation (unreviewed entries).

Member: enoyl-CoA hydratase (EC 4.2.1.17); 3-hydroxyacyl-CoA dehydrogenase (EC 1.1.1.35); 3-hydroxybutyryl-CoA epimerase (EC 5.1.2.3); Delta(3)-Delta(2)-enoyl-CoA isomerase (EC 5.3.3.8). Genes: fadB (BZK31_12805, A0A1X0N5M9)
  a (3S)-3-hydroxyacyl-CoA = a (2E)-enoyl-CoA + H2O [RHEA:16105]
  a (3S)-3-hydroxyacyl-CoA + NAD(+) = a 3-oxoacyl-CoA + NADH + H(+) [RHEA:22432]
  a 4-saturated-(3S)-3-hydroxyacyl-CoA = a (3E)-enoyl-CoA + H2O [RHEA:20724]
  (3S)-3-hydroxybutanoyl-CoA = (3R)-3-hydroxybutanoyl-CoA [RHEA:21760]
  a (3E)-enoyl-CoA = a 4-saturated (2E)-enoyl-CoA [RHEA:45228]
  a (3Z)-enoyl-CoA = a 4-saturated (2E)-enoyl-CoA [RHEA:45900]
Member: long-chain-acyl-CoA dehydrogenase (EC 1.3.8.8); medium-chain acyl-CoA dehydrogenase (EC 1.3.8.7). Genes: fadE (BZK31_11170, A0A1X0N8L1)
  a long-chain 2,3-saturated fatty acyl-CoA + oxidized [electron-transfer flavoprotein] + H(+) = a long-chain (2E)-enoyl-CoA + reduced [electron-transfer flavoprotein] [RHEA:17721]
  a medium-chain 2,3-saturated fatty acyl-CoA + oxidized [electron-transfer flavoprotein] + H(+) = a medium-chain (2E)-enoyl-CoA + reduced [electron-transfer flavoprotein] [RHEA:14477]
Member: acetyl-CoA C-acyltransferase (EC 2.3.1.16). Genes: fadA (BZK31_12810, A0A1X0N5U6)
  an acyl-CoA + acetyl-CoA = a 3-oxoacyl-CoA + CoA [RHEA:21564]
Other members. Genes: BZK31_00660 (A0A1X0NCM7)
